A KEGG organism pathway
Organism: Methanothrix harundinacea (Prokaryotes > Archaea > Methanobacteriota > Methanothrix)
Projected from a reference pathway through KEGG orthologs, so not all of it need apply to this organism.

Reactions:
- Xylitol <=> D-Xylulose. Xylitol + NAD+ <=> D-Xylulose + NADH + H+ (R01896, EC 1.1.1.14). Catalysed by L-iditol 2-dehydrogenase: Mhar_1252.
- 4-Deoxy-L-threo-hex-4-enopyranuronate <=> 5-Dehydro-4-deoxy-D-glucuronate (R13196, EC 4.2.99.25). Catalysed by unsaturated pyranuronate lyase: Mhar_1461.
- D-Ribulose 1-phosphate <=> Glycerone phosphate + Glycolaldehyde (R12696, EC 4.1.2.17). Catalysed by L-fuculose-phosphate aldolase: Mhar_0025.

Name of this pathway: Pentose and glucuronate interconversions - Methanothrix harundinacea
KEGG pathway mhi00040
Class: Metabolism > Carbohydrate metabolism
